L-tryptophan biosynthesis in Oceanomicrobium pacificus

Class: Amino-acid biosynthesis. Proteins placed by automatic annotation (unreviewed entries).

Sub-pathway: L-tryptophan from chorismate
Step 1 of 5: anthranilate synthase (EC 4.1.3.27). Genes: trpE (GSH16_10160, A0A6B0TXT0)
  chorismate + L-glutamine = anthranilate + pyruvate + L-glutamate + H(+) [RHEA:21732]
Step 2 of 5: anthranilate phosphoribosyltransferase (EC 2.4.2.18). Genes: trpD (GSH16_10175, A0A6B0TPH9)
  N-(5-phospho-beta-D-ribosyl)anthranilate + diphosphate = 5-phospho-alpha-D-ribose 1-diphosphate + anthranilate [RHEA:11768]
Step 3 of 5: phosphoribosylanthranilate isomerase (EC 5.3.1.24). Genes: trpF (GSH16_03145, A0A6B0TJ42), trpF (GSH16_05285, A0A6B0TQ84)
  N-(5-phospho-beta-D-ribosyl)anthranilate = 1-(2-carboxyphenylamino)-1-deoxy-D-ribulose 5-phosphate [RHEA:21540]
Step 4 of 5: indole-3-glycerol-phosphate synthase (EC 4.1.1.48). Genes: trpC (GSH16_10180, A0A6B0TMR4)
  1-(2-carboxyphenylamino)-1-deoxy-D-ribulose 5-phosphate + H(+) = (1S,2R)-1-C-(indol-3-yl)glycerol 3-phosphate + CO2 + H2O [RHEA:23476]
Step 5 of 5: tryptophan synthase (EC 4.2.1.20). Genes: trpB (GSH16_03140, A0A6B0TP93), trpA (GSH16_03110, A0A6B0TTY8)
  (1S,2R)-1-C-(indol-3-yl)glycerol 3-phosphate + L-serine = D-glyceraldehyde 3-phosphate + L-tryptophan + H2O [RHEA:10532]
